L-lysine biosynthesis via AAA pathway in Alternaria atra

Class: Amino-acid biosynthesis. Proteins placed by automatic annotation (unreviewed entries).

Sub-pathway: L-alpha-aminoadipate from 2-oxoglutarate
Step 1 of 5: homocitrate synthase (EC 2.3.3.14). Genes: ALTATR162_LOCUS6555 (A0A8J2N2P0)
  acetyl-CoA + 2-oxoglutarate + H2O = (2R)-homocitrate + CoA + H(+) [RHEA:12929]
Step 3 of 5: homoaconitate hydratase (EC 4.2.1.36). Genes: ALTATR162_LOCUS3364 (A0A8J2I047)
  (2R,3S)-homoisocitrate = cis-homoaconitate + H2O [RHEA:15485]

Sub-pathway: L-lysine from L-alpha-aminoadipate (fungal route)
Step 1 of 3: L-2-aminoadipate reductase (EC 1.2.1.95); L-aminoadipate-semialdehyde dehydrogenase (EC 1.2.1.31). Genes: ALTATR162_LOCUS4146 (A0A8J2I0V4)
  (S)-2-amino-6-oxohexanoate + AMP + diphosphate + NADP(+) = L-2-aminoadipate + NADPH + ATP + H(+) [RHEA:46936]
  (S)-2-amino-6-oxohexanoate + NAD(+) + H2O = L-2-aminoadipate + NADH + 2 H(+) [RHEA:12308]
  (S)-2-amino-6-oxohexanoate + NADP(+) + H2O = L-2-aminoadipate + NADPH + 2 H(+) [RHEA:12304]
Step 3 of 3: saccharopine dehydrogenase (NAD(+), L-lysine-forming) (EC 1.5.1.7). Genes: ALTATR162_LOCUS2906 (A0A8J2HXP7)
  L-saccharopine + NAD(+) + H2O = L-lysine + 2-oxoglutarate + NADH + H(+) [RHEA:12440]
